MapMan bin: Cellular respiration > oxidative phosphorylation > cytochrome c oxidase complex > accessory assembly components > component COX17
Species: Ananas comosus
Database: MapMan bin assignment (PLAZA 5.0)
Identifier: 2.4.5.2.5
Parent bin: Cellular respiration > oxidative phosphorylation > cytochrome c oxidase complex > accessory assembly components

Genes assigned to this bin (2):
- Aco011567
- Aco011568
